Organism: Lactuca sativa
Source: MapMan bin assignment (PLAZA 5.0)

Genes assigned to this bin (3):
- Lsat_1_v5_gn_9_35880
- Lsat_1_v5_gn_3_137320
- Lsat_1_v5_gn_7_4800

MapMan bin: Cell wall organisation > cutin and suberin > cuticular lipid formation > monoacylglyceryl ester monomer biosynthesis > cutin sn-glycerol-3-phosphate acyltransferase
Identifier: 21.9.1.5.1
Parent bin: Cell wall organisation > cutin and suberin > cuticular lipid formation > monoacylglyceryl ester monomer biosynthesis
